16S rRNA modification in Euhalothece natronophila Z-M001

Genome GCF_007904085.1 (Cyanobacteriota); 10 of 16 orthologous groups present.

- RsmA, 16S rRNA A1518 and A1519 N6-dimethyltransferase RsmA/KsgA/DIM1 (COG0030; EC 2.1.1.182): FRE64_RS00765 (WP_146294211.1, 262 aa)
- RsmB, 16S rRNA C967 or C1407 C5-methylase, RsmB/RsmF family (COG0144; EC 2.1.1.176): FRE64_RS03195 (WP_146294637.1, 445 aa), FRE64_RS10090 (WP_146295954.1, 466 aa)
- RsmD, 16S rRNA G966 N2-methylase RsmD (COG0742; EC 2.1.1.171): FRE64_RS06665 (WP_146295240.1, 183 aa)
- RsmE, 16S rRNA U1498 N3-methylase RsmE (COG1385; EC 2.1.1.193): FRE64_RS00200 (WP_146294113.1, 237 aa)
- RsmG, 16S rRNA G527 N7-methylase RsmG (COG0357; EC 2.1.1.170): FRE64_RS03570 (WP_146294703.1, 220 aa)
- RmsH, 16S rRNA C1402 N4-methylase RsmH (COG0275; EC 2.1.1.199): FRE64_RS02750 (WP_146294565.1, 286 aa)
- RsmI, 16S rRNA C1402 (ribose-2'-O) methylase RsmI (COG0313; EC 2.1.1.198): FRE64_RS01350 (WP_146294317.1, 279 aa)
- RimM, 16S rRNA maturation factor RimM (COG0806): FRE64_RS01890 (WP_146294410.1, 185 aa)
- RsuA, 16S rRNA U516 or 23S rRNA U2605 pseudouridylate synthase RsuA (COG1187; EC 5.4.99.19): FRE64_RS07225 (WP_146295345.1, 249 aa)
- YbeY, 16S rRNA maturation RNase YbeY (COG0319): FRE64_RS12080 (WP_146296474.1, 166 aa)
Not found in this genome: RsmC (COG2813), IMP4 (COG2136), Nop10 (COG2260), Tsr3 (COG2042), GAR1 (COG3277), RlmE (COG0293)
